MapMan bin: DNA damage response > nonhomologous end-joining (NHEJ) repair > Ku70-Ku80 helicase complex > component KU80
Species: Brassica oleracea
Database: MapMan bin assignment (PLAZA 5.0)
Identifier: 14.4.1.2
Parent bin: DNA damage response > nonhomologous end-joining (NHEJ) repair > Ku70-Ku80 helicase complex

Genes assigned to this bin (1):
- BolC8t47375H
